Pathway: Glycerophospholipid metabolism - Biomphalaria glabrata (bloodfluke planorb)
KEGG pathway bgt00564
Organism: Biomphalaria glabrata (bloodfluke planorb) (Eukaryotes > Animals > other Protostomes > Mollusks)
Projected from a reference pathway through KEGG orthologs, so not all of it need apply to this organism.
Only part of this genome's gene assignments is listed here.
Class: Metabolism > Lipid metabolism

[Phosphatidylcholine (PC) biosynthesis, choline => PC (module M00090, complete in this genome)]
(1) Choline => Choline phosphate. ATP + Choline <=> ADP + Choline phosphate (R01021, EC 2.7.1.32). Catalysed by choline/ethanolamine kinase: 106070753.
(2) Choline phosphate => CDP-choline. CTP + Choline phosphate <=> Diphosphate + CDP-choline (R01890, EC 2.7.7.15). Catalysed by choline-phosphate cytidylyltransferase: 106057743.
(3) CDP-choline => Phosphatidylcholine. CDP-choline + 1,2-Diacyl-sn-glycerol <=> CMP + Phosphatidylcholine (R01321, EC 2.7.8.2). Catalysed by choline/ethanolamine phosphotransferase: 106078181.

[Phosphatidylethanolamine (PE) biosynthesis, ethanolamine => PE (module M00092, complete in this genome)]
(1) Ethanolamine => Ethanolamine phosphate. ATP + Ethanolamine <=> ADP + Ethanolamine phosphate (R01468, EC 2.7.1.82). Catalysed by choline/ethanolamine kinase: 106070753.
(2) Ethanolamine phosphate => CDP-ethanolamine. CTP + Ethanolamine phosphate <=> Diphosphate + CDP-ethanolamine (R02038, EC 2.7.7.14). Catalysed by ethanolamine-phosphate cytidylyltransferase: 106057453.
(3) CDP-ethanolamine => Phosphatidylethanolamine. CDP-ethanolamine + 1,2-Diacyl-sn-glycerol <=> CMP + Phosphatidylethanolamine (R02057, EC 2.7.8.1). Catalysed by ethanolaminephosphotransferase: 106060816; choline/ethanolamine phosphotransferase: 106078181.

[Phosphatidylethanolamine (PE) biosynthesis, PA => PS => PE (module M00093, partly present)]
(1) Phosphatidate => CDP-diacylglycerol. CTP + Phosphatidate <=> Diphosphate + CDP-diacylglycerol (R01799, EC 2.7.7.41). Catalysed by phosphatidate cytidylyltransferase: 106074509.
(2) CDP-diacylglycerol => Phosphatidylserine. Reaction R01800.
(3) Phosphatidylserine => Phosphatidylethanolamine. Phosphatidylserine <=> Phosphatidylethanolamine + CO2 (R02055, EC 4.1.1.65). Catalysed by phosphatidylserine decarboxylase: 106050994.

[Further reactions]
  Choline => Acetylcholine. Acetyl-CoA + Choline <=> CoA + Acetylcholine (R01023, EC 2.3.1.6). Catalysed by choline O-acetyltransferase: 106060968.
  Acetylcholine => Choline. Acetylcholine + H2O <=> Choline + Acetate (R01026, EC 3.1.1.7). Catalysed by acetylcholinesterase: 106057725.
  Phosphatidylcholine => Phosphatidate. Phosphatidylcholine + H2O <=> Phosphatidate + Choline (R01310, EC 3.1.4.4). Catalysed by phospholipase D1/2: 106073444.
  Phosphatidate => 1,2-Diacyl-sn-glycerol. Phosphatidate + H2O <=> 1,2-Diacyl-sn-glycerol + Orthophosphate (R02239, EC 3.1.3.4). Catalysed by phospholipid phosphatase: 106059929, 106062471, 106067304, 106067306, 106074124; phosphatidate phosphatase LPIN: 106055895.
  1,2-Diacyl-sn-glycerol => Phosphatidate. ATP + 1,2-Diacyl-sn-glycerol <=> ADP + Phosphatidate (R02240, EC 2.7.1.107). Catalysed by diacylglycerol kinase (ATP): 106051687, 106054868, 106066333, 106066884.
  Phosphatidylcholine => 1-Acyl-sn-glycero-3-phosphocholine. Phosphatidylcholine + H2O <=> 1-Acyl-sn-glycero-3-phosphocholine + Fatty acid (R01315, EC 3.1.1.4). Catalysed by secretory phospholipase A2: 106050321, 106050350, 106051096, 106055097, 106057940, 106072631, 106074259, 106076932, 106077759; cytosolic phospholipase A2: 106074668; calcium-independent phospholipase A2: 106073292; HRAS-like suppressor 3: 106052945, 106068629.
  1-Acyl-sn-glycero-3-phosphocholine => Phosphatidylcholine. Acyl-CoA + 1-Acyl-sn-glycero-3-phosphocholine <=> CoA + Phosphatidylcholine (R01318, EC 2.3.1.23). Catalysed by lysophosphatidylcholine acyltransferase / lyso-PAF acetyltransferase: 106077957.
  Phosphatidylcholine => 2-Acyl-sn-glycero-3-phosphocholine. Phosphatidylcholine + H2O <=> 2-Acyl-sn-glycero-3-phosphocholine + Fatty acid (R01316, EC 3.1.1.32). Catalysed by HRAS-like suppressor 3: 106052945, 106068629.
  1-Acyl-sn-glycero-3-phosphocholine => sn-Glycero-3-phosphocholine. 1-Acyl-sn-glycero-3-phosphocholine + H2O <=> sn-Glycero-3-phosphocholine + Fatty acid (R02746, EC 3.1.1.5). Catalysed by lysophospholipase I: 106061974; lysophospholipase III: 106050185; lysophospholipid hydrolase: 106056771.
  sn-Glycero-3-phosphocholine => sn-Glycerol 3-phosphate + Choline. sn-Glycero-3-phosphocholine + H2O <=> Choline + sn-Glycerol 3-phosphate (R01030, EC 3.1.4.2). Catalysed by glycerophosphocholine phosphodiesterase GPCPD1: 106071052.
  sn-Glycerol 3-phosphate <=> Glycerone phosphate. sn-Glycerol 3-phosphate + NAD+ <=> Glycerone phosphate + NADH + H+ (R00842, EC 1.1.1.8). Catalysed by glycerol-3-phosphate dehydrogenase (NAD+): 106068861.
  Glycerone phosphate => Acylglycerone phosphate. Acyl-CoA + Glycerone phosphate <=> CoA + Acylglycerone phosphate (R01013, EC 2.3.1.42). Catalysed by glyceronephosphate O-acyltransferase: 106073200.
  1-Acyl-sn-glycerol 3-phosphate => Phosphatidate. Phosphatidate + CoA <=> 1-Acyl-sn-glycerol 3-phosphate + Acyl-CoA (R02241, EC 2.3.1.51). Catalysed by 1-acyl-sn-glycerol-3-phosphate acyltransferase: 106076431; lysophosphatidate acyltransferase: 106054537; lysocardiolipin and lysophospholipid acyltransferase: 106057034; lysophospholipid acyltransferase 1/2: 106068081, 106074044; lysophosphatidic acid acyltransferase / lysophosphatidylinositol acyltransferase: 106058685; lysophosphatidiate acyltransferase: 106071784.
  sn-Glycerol 3-phosphate <=> Glycerone phosphate. sn-Glycerol 3-phosphate + FAD <=> Glycerone phosphate + FADH2 (R00848, EC 1.1.5.3). Catalysed by glycerol-3-phosphate dehydrogenase: 106057278.
  sn-Glycerol 3-phosphate => 1-Acyl-sn-glycerol 3-phosphate. sn-Glycerol 3-phosphate + Acyl-CoA <=> 1-Acyl-sn-glycerol 3-phosphate + CoA (R00851, EC 2.3.1.15). Catalysed by glycerol-3-phosphate O-acyltransferase 1/2: 106062028; glycerol-3-phosphate O-acyltransferase 3/4: 106051657.
  CDP-glycerol => sn-Glycerol 3-phosphate. CDP-glycerol + H2O <=> CMP + sn-Glycerol 3-phosphate (R00855, EC 3.6.1.16). Catalysed by manganese-dependent ADP-ribose/CDP-alcohol diphosphatase: 106056255, 106058336.
  Phosphatidylcholine => Phosphatidylserine. Phosphatidylcholine + L-Serine <=> Phosphatidylserine + Choline (R07377). Catalysed by phosphatidylserine synthase 1: 106056321.
  Phosphatidylserine => 2-Acyl-sn-glycero-3-phosphoserine. Phosphatidylserine + H2O <=> 2-Acyl-sn-glycero-3-phosphoserine + Fatty acid (R04034, EC 3.1.1.32). Catalysed by HRAS-like suppressor 3: 106052945, 106068629.
  2-Acyl-sn-glycero-3-phosphocholine => sn-Glycero-3-phosphocholine. 2-Acyl-sn-glycero-3-phosphocholine + H2O <=> sn-Glycero-3-phosphocholine + Fatty acid (R02747, EC 3.1.1.5). Catalysed by lysophospholipid hydrolase: 106056771.
  Phosphatidylethanolamine => Phosphatidate. Phosphatidylethanolamine + H2O <=> Ethanolamine + Phosphatidate (R02051, EC 3.1.4.4). Catalysed by phospholipase D1/2: 106073444.
  Phosphatidylethanolamine => Ethanolamine phosphate + 1,2-Diacyl-sn-glycerol. Phosphatidylethanolamine + H2O <=> 1,2-Diacyl-sn-glycerol + Ethanolamine phosphate (R02052, EC 3.1.4.62). Catalysed by ceramide phosphoethanolamine synthase / phosphatidylethanolamine phospholipase C: 106052377.
  Ethanolamine phosphate => Acetaldehyde. Ethanolamine phosphate + H2O <=> Acetaldehyde + Ammonia + Orthophosphate (R00748, EC 4.2.3.2). Catalysed by ethanolamine-phosphate phospho-lyase: 106054843.
  Ethanolamine phosphate => N-Methylethanolamine phosphate. S-Adenosyl-L-methionine + Ethanolamine phosphate <=> S-Adenosyl-L-homocysteine + N-Methylethanolamine phosphate (R02037, EC 2.1.1.103). Catalysed by phosphoethanolamine N-methyltransferase: 106069080.
  N-Methylethanolamine phosphate => Phosphodimethylethanolamine. S-Adenosyl-L-methionine + N-Methylethanolamine phosphate <=> S-Adenosyl-L-homocysteine + Phosphodimethylethanolamine (R06868, EC 2.1.1.103). Catalysed by phosphoethanolamine N-methyltransferase: 106069080.
  Phosphodimethylethanolamine => Choline phosphate. S-Adenosyl-L-methionine + Phosphodimethylethanolamine <=> S-Adenosyl-L-homocysteine + Choline phosphate (R06869, EC 2.1.1.103). Catalysed by phosphoethanolamine N-methyltransferase: 106069080.
  Phosphatidylethanolamine => 1-Acyl-sn-glycero-3-phosphoethanolamine. Phosphatidylethanolamine + H2O <=> 1-Acyl-sn-glycero-3-phosphoethanolamine + Fatty acid (R02053, EC 3.1.1.4). Catalysed by secretory phospholipase A2: 106050321, 106050350, 106051096, 106055097, 106057940, 106072631, 106074259, 106076932, 106077759; cytosolic phospholipase A2: 106074668; calcium-independent phospholipase A2: 106073292; HRAS-like suppressor 3: 106052945, 106068629.
  1-Acyl-sn-glycero-3-phosphoethanolamine => sn-Glycero-3-phosphoethanolamine. 1-Acyl-sn-glycero-3-phosphoethanolamine + H2O <=> Fatty acid + sn-Glycero-3-phosphoethanolamine (R03416, EC 3.1.1.5). Catalysed by lysophospholipase I: 106061974; lysophospholipid hydrolase: 106056771.
  sn-Glycero-3-phosphoethanolamine => Ethanolamine + sn-Glycerol 3-phosphate. sn-Glycero-3-phosphoethanolamine + H2O <=> Ethanolamine + sn-Glycerol 3-phosphate (R01470, EC 3.1.4.2). Catalysed by glycerophosphocholine phosphodiesterase GPCPD1: 106071052.
  1-Acyl-sn-glycero-3-phosphoethanolamine => Phosphatidylethanolamine. Phosphatidylethanolamine + CoA <=> 1-Acyl-sn-glycero-3-phosphoethanolamine + Acyl-CoA (R04480, EC 2.3.1.23). Catalysed by lysophospholipid acyltransferase 1/2: 106068081, 106074044.
  Phosphatidylethanolamine => 2-Acyl-sn-glycero-3-phosphoethanolamine. Phosphatidylethanolamine + H2O <=> 2-Acyl-sn-glycero-3-phosphoethanolamine + Fatty acid (R02054, EC 3.1.1.32). Catalysed by HRAS-like suppressor 3: 106052945, 106068629.
  2-Acyl-sn-glycero-3-phosphoethanolamine => sn-Glycero-3-phosphoethanolamine. 2-Acyl-sn-glycero-3-phosphoethanolamine + H2O <=> Fatty acid + sn-Glycero-3-phosphoethanolamine (R03417, EC 3.1.1.5). Catalysed by lysophospholipid hydrolase: 106056771.
  Phosphatidylethanolamine => Phosphatidylserine. Phosphatidylethanolamine + L-Serine <=> Phosphatidylserine + Ethanolamine (R07376, EC 2.7.8.29). Catalysed by phosphatidylserine synthase 2: 106072336.
  CDP-diacylglycerol => Phosphatidylglycerophosphate. CDP-diacylglycerol + sn-Glycerol 3-phosphate <=> CMP + Phosphatidylglycerophosphate (R01801, EC 2.7.8.5). Catalysed by CDP-diacylglycerol---glycerol-3-phosphate 3-phosphatidyltransferase: 106056267.
  CDP-diacylglycerol + Phosphatidylglycerol => Cardiolipin. Phosphatidylglycerol + CDP-diacylglycerol <=> Cardiolipin + CMP (R02030, EC 2.7.8.41). Catalysed by cardiolipin synthase (CMP-forming): 106064816.
  Monolysocardiolipin => Cardiolipin. Acyl-CoA + Monolysocardiolipin <=> CoA + Cardiolipin (R09037, EC 2.3.1.-). Catalysed by monolysocardiolipin acyltransferase: 106077900; lysocardiolipin and lysophospholipid acyltransferase: 106057034.
  CDP-diacylglycerol => 1-Phosphatidyl-D-myo-inositol. CDP-diacylglycerol + myo-Inositol <=> CMP + 1-Phosphatidyl-D-myo-inositol (R01802, EC 2.7.8.11). Catalysed by CDP-diacylglycerol--inositol 3-phosphatidyltransferase: 106072436.
  1-Acylglycerophosphoinositol => 1-Phosphatidyl-D-myo-inositol. Acyl-CoA + 1-Acylglycerophosphoinositol <=> CoA + 1-Phosphatidyl-D-myo-inositol (R09034, EC 2.3.1.-). Catalysed by lysocardiolipin and lysophospholipid acyltransferase: 106057034; lysophospholipid acyltransferase 7: 106068817; lysophosphatidic acid acyltransferase / lysophosphatidylinositol acyltransferase: 106058685.
  1-Acyl-sn-glycero-3-phosphoserine => Phosphatidylserine. Acyl-CoA + 1-Acyl-sn-glycero-3-phosphoserine <=> CoA + Phosphatidylserine (R09035, EC 2.3.1.-). Catalysed by lysophospholipid acyltransferase 1/2: 106068081, 106074044.
  1-Acyl-sn-glycero-3-phosphoglycerol => Phosphatidylglycerol. Acyl-CoA + 1-Acyl-sn-glycero-3-phosphoglycerol <=> CoA + Phosphatidylglycerol (R09036, EC 2.3.1.-). Catalysed by lysophosphatidylcholine acyltransferase / lyso-PAF acetyltransferase: 106077957; lysocardiolipin and lysophospholipid acyltransferase: 106057034.

[Modules complete in this genome]
  Phosphatidylcholine (PC) biosynthesis, choline => PC (M00090)
  Phosphatidylethanolamine (PE) biosynthesis, ethanolamine => PE (M00092)
